AMP biosynthesis via de novo pathway in Cupriavidus plantarum

Class: Purine metabolism. Proteins placed by automatic annotation (unreviewed entries).

Sub-pathway: AMP from IMP
Step 1 of 2: adenylosuccinate synthase (EC 6.3.4.4). Genes: purA (C7419_104225, A0A316EQ15), purA (C7419_101831, A0A316EW73)
  IMP + L-aspartate + GTP = N(6)-(1,2-dicarboxyethyl)-AMP + GDP + phosphate + 2 H(+) [RHEA:15753]
Step 2 of 2: adenylosuccinate lyase (EC 4.3.2.2). Genes: C7419_101145 (A0A316EVD3)
  (2S)-2-[5-amino-1-(5-phospho-beta-D-ribosyl)imidazole-4-carboxamido]succinate = 5-amino-1-(5-phospho-beta-D-ribosyl)imidazole-4-carboxamide + fumarate [RHEA:23920]
  N(6)-(1,2-dicarboxyethyl)-AMP = fumarate + AMP [RHEA:16853]
